Biotin biosynthesis in Candidatus Odyssella acanthamoebae

Class: Cofactor biosynthesis. Proteins placed by automatic annotation (unreviewed entries).

Sub-pathway: 7,8-diaminononanoate from 8-amino-7-oxononanoate (SAM route)
Step 1 of 1: adenosylmethionine--8-amino-7-oxononanoate transaminase (EC 2.6.1.62). Genes: bioA (ID47_00070, A0A077AT17)
  (8S)-8-amino-7-oxononanoate + S-adenosyl-L-methionine = S-adenosyl-4-methylsulfanyl-2-oxobutanoate + (7R,8S)-7,8-diammoniononanoate [RHEA:16861]

Sub-pathway: biotin from 7,8-diaminononanoate
Step 2 of 2: biotin synthase (EC 2.8.1.6). Genes: bioB (ID47_02560, A0A077AUZ3)
  (4R,5S)-dethiobiotin + (sulfur carrier)-SH + 2 reduced [2Fe-2S]-[ferredoxin] + 2 S-adenosyl-L-methionine = (sulfur carrier)-H + biotin + 2 5'-deoxyadenosine + 2 L-methionine + 2 oxidized [2Fe-2S]-[ferredoxin] [RHEA:22060]
